Urea cycle in Propionispora hippei DSM 15287

Class: Nitrogen metabolism. Proteins placed by automatic annotation (unreviewed entries).

Sub-pathway: L-ornithine and urea from L-arginine
Step 1 of 1: arginase (EC 3.5.3.1). Genes: SAMN02745170_01287 (A0A1M6EXS3)
  L-arginine + H2O = urea + L-ornithine [RHEA:20569]
